Lipoprotein biosynthesis (diacylglyceryl transfer) in Colwellia chukchiensis

Class: Protein modification. Proteins placed by automatic annotation (unreviewed entries).

Member: phosphatidylglycerol--prolipoprotein diacylglyceryl transferase (EC 2.5.1.145). Genes: lgt (SAMN05216262_11361, A0A1H7R4T5)
  L-cysteinyl-[prolipoprotein] + a 1,2-diacyl-sn-glycero-3-phospho-(1'-sn-glycerol) = an S-1,2-diacyl-sn-glyceryl-L-cysteinyl-[prolipoprotein] + sn-glycerol 1-phosphate + H(+) [RHEA:56712]
